KBase model GCF_000022305.1: Citrate cycle (TCA cycle)
Organism: [Acidovorax] ebreus TPSY
11 reactions and 12 genes.
The model file names no subsystems; reactions are grouped by the subsystem or pathway that their identifiers have in BiGG, VMH, KEGG or MetaCyc, so a group may be only a fragment of its pathway.

1. (S)-malate:NAD+ oxidoreductase (rxn00248_c0), EC 1.1.1.299, 1.1.1.37
   NAD + L-Malate <-> NADH + Oxaloacetate + H+  (cytosol)
   Genes: DTPSY_RS11440

2. acetyl-CoA:oxaloacetate C-acetyltransferase (thioester-hydrolysing) (rxn00256_c0), EC 2.3.3.1, 2.3.3.16, 2.3.3.3
   H2O + Acetyl-CoA + Oxaloacetate -> CoA + H+ + Citrate  (cytosol)
   Genes: DTPSY_RS11475

3. citrate hydro-lyase (cis-aconitate-forming) (rxn00974_c0), EC 4.2.1.3, 4.2.1.4
   Citrate <-> H2O + cis-Aconitate  (cytosol)
   Genes: DTPSY_RS11420 or (DTPSY_RS11420 and DTPSY_RS05305)

4. isocitrate hydro-lyase (cis-aconitate-forming) (rxn01388_c0), EC 4.2.1.3
   Isocitrate <-> H2O + cis-Aconitate  (cytosol)
   Genes: DTPSY_RS11420 or (DTPSY_RS11420 and DTPSY_RS05305)

5. Succinate:CoA ligase (ADP-forming) (rxn00285_c0), EC 6.2.1.5
   ATP + CoA + Succinate <-> ADP + Phosphate + Succinyl-CoA  (cytosol)
   Genes: DTPSY_RS17000 and DTPSY_RS16995

6. succinyl-CoA:enzyme N6-(dihydrolipoyl)lysine S-succinyltransferase (rxn01872_c0), EC 2.3.1.61
   Succinyl-CoA + Dihydrolipoamide <-> CoA + S-Succinyldihydrolipoamide  (cytosol)
   Genes: DTPSY_RS09570

7. 3-Carboxy-1-hydroxypropyl-ThPP:lipoamde (rxn02376_c0), EC 1.2.4.2
   Lipoamide + 3-Carboxy-1-hydroxypropyl-ThPP <-> TPP + S-Succinyldihydrolipoamide  (cytosol)
   Genes: DTPSY_RS09575

8. 2-Oxoglutarate:Thiamin diphosphate 2-oxidoreductase(decarboxylating (rxn00441_c0), EC 1.2.4.2
   2-Oxoglutarate + TPP + H+ -> CO2 + 3-Carboxy-1-hydroxypropyl-ThPP  (cytosol)
   Genes: DTPSY_RS09575

9. (S)-malate hydro-lyase (fumarate-forming) (rxn00799_c0), EC 4.2.1.2
   L-Malate <-> H2O + Fumarate  (cytosol)
   Genes: DTPSY_RS04840 or DTPSY_RS04845

10. Isocitrate:NADP+ oxidoreductase (decarboxylating) (rxn01387_c0), EC 1.1.1.42
   NADP + Isocitrate <-> NADPH + H+ + Oxalosuccinate  (cytosol)
   Genes: DTPSY_RS07830 and DTPSY_RS07815

11. oxalosuccinate carboxy-lyase (2-oxoglutarate-forming) (rxn00199_c0), EC 1.1.1.42, 4.1.1.-
   H+ + Oxalosuccinate -> CO2 + 2-Oxoglutarate  (cytosol)
   Genes: DTPSY_RS07830 and DTPSY_RS07815